Sobic.010G254300 targets
Sorghum bicolor, PlantRegMap

Method: promoter motif matches that lie in conserved elements or pass the FunTFBS conservation filter

Targets with a functional binding site (FunTFBS) (15):
Sobic.004G342600, Sobic.001G358000, Sobic.002G200700, Sobic.002G326400, Sobic.005G030500, Sobic.010G208900, Sobic.003G024800, Sobic.003G205501, Sobic.010G206800, Sobic.008G050200, Sobic.010G041301, Sobic.003G338100, Sobic.004G271200, Sobic.001G489800, Sobic.009G203600

Targets with a motif in a conserved element (110):
Sobic.006G080700, Sobic.005G008600, Sobic.008G160300, Sobic.003G032900, Sobic.009G024800, Sobic.001G039900, Sobic.007G226200, Sobic.006G035350, Sobic.008G046400, Sobic.001G044600, Sobic.007G155950, Sobic.003G259600, Sobic.002G383100, Sobic.010G077275, Sobic.005G032900, Sobic.006G268800, Sobic.002G288600, Sobic.001G421200, Sobic.001G083450, Sobic.002G148700, Sobic.010G187500, Sobic.006G155000, Sobic.005G221900, Sobic.003G048200, Sobic.003G300600,
Sobic.003G260500, Sobic.001G061300, Sobic.008G073200, Sobic.003G087400, Sobic.001G287500, Sobic.001G389100, Sobic.001G368300, Sobic.005G215100, Sobic.003G170501, Sobic.004G234000, Sobic.002G116600, Sobic.009G061700, Sobic.006G080600, Sobic.005G041450, Sobic.003G152200, Sobic.001G457966, Sobic.006G054600, Sobic.002G167600, Sobic.008G011000, Sobic.004G106300, Sobic.010G008000, Sobic.009G046800, Sobic.008G154200, Sobic.007G051700, Sobic.002G404400,
Sobic.004G312700, Sobic.006G057050, Sobic.004G185900, Sobic.003G226300, Sobic.002G288700, Sobic.006G261700, Sobic.001G454000, Sobic.006G201000, Sobic.001G150650, Sobic.006G174850, Sobic.009G143750, Sobic.001G227500, Sobic.001G431200, Sobic.001G273700, Sobic.003G098100, Sobic.002G374400, Sobic.004G176100, Sobic.007G030501, Sobic.003G228400, Sobic.003G284800, Sobic.010G116100, Sobic.004G132800, Sobic.002G119700, Sobic.001G384600, Sobic.003G429700,
Sobic.010G213400, Sobic.003G198800, Sobic.003G012600, Sobic.009G236600, Sobic.010G271800, Sobic.003G302200, Sobic.010G086600, Sobic.010G154700, Sobic.004G284500, Sobic.005G013901, Sobic.001G152240, Sobic.K032500, Sobic.003G319200, Sobic.001G121400, Sobic.003G201200, Sobic.006G111000, Sobic.009G131800, Sobic.006G080800, Sobic.004G254000, Sobic.008G178533, Sobic.002G333300, Sobic.006G161900, Sobic.002G245900, Sobic.001G512800, Sobic.004G144300,
Sobic.001G453250, Sobic.009G055100, Sobic.001G421100, Sobic.004G215100, Sobic.002G363100, Sobic.009G027200, Sobic.009G054900, Sobic.005G092600, Sobic.008G192700, Sobic.002G375300
